Path2Models BMID000000142439: Valine, leucine and isoleucine biosynthesis
Organism: Pseudomonas poae RE*1-1-14
24 reactions and 14 genes.
The model assigns no subsystems; reactions are grouped by the KEGG pathway of their KEGG reaction, so a group may be only a fragment of its pathway. Arrows are two-way because the pipeline did not curate directions.

1. R03898 (MNXR15483_i), EC 4.2.1.35
   H2O + citraconate(2-) <-> D-erythro-3-methylmalate(2-)  (intracellular)
   Genes: leuD or leuC

2. (2R,3S)-3-methylmalate:NAD+ oxidoreductase (MNXR14719_i), EC 1.1.1.85, 1.1.1.n5
   NADH(2-) + CO(2) + 2-oxobutanoate <-> D-erythro-3-methylmalate(2-) + NAD(+)  (intracellular)
   Genes: leuB

3. L-leucine:NAD+ oxidoreductase (deaminating) (MNXR5732_i), EC 1.4.1.9
   H(+) + NADH(2-) + NH4(+) + 4-methyl-2-oxopentanoate <-> L-leucine zwitterion + H2O + NAD(+)  (intracellular)
   Genes: H045_RS01870 or H045_RS11800

4. L-Leucine:2-oxoglutarate aminotransferase (MNXR31792_i), EC 2.6.1.42, 2.6.1.6, 2.6.1.67
   4-methyl-2-oxopentanoate + L-glutamate <-> L-leucine zwitterion + 2-oxoglutarate  (intracellular)
   Genes: H045_RS11800 or H045_RS01870

5. L-Valine:2-oxoglutarate aminotransferase (MNXR32586_i), EC 2.6.1.42, 2.6.1.6
   3-methyl-2-oxobutanoate + L-glutamate <-> L-valine zwitterion + 2-oxoglutarate  (intracellular)
   Genes: H045_RS11800 or H045_RS01870 or H045_RS04980

6. L-Isoleucine:2-oxoglutarate aminotransferase (MNXR31743_i), EC 2.6.1.42, 2.6.1.67
   2-oxoglutarate + L-isoleucine zwitterion <-> (S)-3-methyl-2-oxovalerate + L-glutamate  (intracellular)
   Genes: H045_RS11800 or H045_RS01870

7. (R)-2,3-Dihydroxy-3-methylpentanoate hydro-lyase (MNXR1536_i), EC 4.2.1.9
   H2O + (S)-3-methyl-2-oxovalerate <-> (2R,3R)-2,3-dihydroxy-3-methylpentanoate  (intracellular)
   Genes: H045_RS10305 or ilvD

8. (R)-2,3-Dihydroxy-3-methylpentanoate:NADP+ oxidoreductase (isomerizing) (MNXR15892_i), EC 1.1.1.86
   H(+) + (R)-3-hydroxy-3-methyl-2-oxopentanoate + NADPH <-> (2R,3R)-2,3-dihydroxy-3-methylpentanoate + NADP(+)  (intracellular)
   Genes: ilvC

9. (R)-2,3-Dihydroxy-3-methylbutanoate:NADP+ oxidoreductase (isomerizing) (MNXR15675_i), EC 1.1.1.86
   H(+) + 3-hydroxy-3-methyl-2-oxobutanoate + NADPH <-> NADP(+) + 2,3-dihydroxy-3-methylbutanoate  (intracellular)
   Genes: ilvC

10. 2,3-Dihydroxy-3-methylbutanoate hydro-lyase (MNXR1535_i), EC 4.2.1.9
   2,3-dihydroxy-3-methylbutanoate <-> H2O + 3-methyl-2-oxobutanoate  (intracellular)
   Genes: H045_RS10305 or ilvD

11. acetyl-CoA:3-methyl-2-oxobutanoate C-acetyltransferase (thioester-hydrolysing, carboxymethyl-forming) (MNXR3135_i), EC 2.3.3.13, 4.1.3.12
   H2O + acetyl-CoA(4-) + 3-methyl-2-oxobutanoate <-> H(+) + CoA + (2S)-2-isopropylmalate(2-)  (intracellular)
   Genes: leuA

12. 2-Isopropylmalate hydro-lyase (MNXR3134_i), EC 4.2.1.33
   (2S)-2-isopropylmalate(2-) <-> 2-isopropylmaleate(2-) + H2O  (intracellular)
   Genes: leuD or leuC

13. 3-Isopropylmalate hydro-lyase (MNXR3133_i), EC 4.2.1.33
   (2R,3S)-3-isopropylmalate(2-) <-> 2-isopropylmaleate(2-) + H2O  (intracellular)
   Genes: leuD or leuC

14. L-Valine:pyruvate aminotransferase (MNXR5342_i), EC 2.6.1.66
   3-methyl-2-oxobutanoate + L-alanine zwitterion <-> L-valine zwitterion + pyruvate  (intracellular)
   Genes: H045_RS04980 or H045_RS01870 or H045_RS11800

15. pyruvate:2-oxobutanoate acetaldehydetransferase (decarboxylating) (MNXR385_i), EC 2.2.1.6, 4.1.3.18
   H(+) + 2-oxobutanoate + pyruvate <-> (S)-2-hydroxy-2-ethyl-3-oxobutanoate + CO(2)  (intracellular)
   Genes: H045_RS07735 or ilvN or H045_RS16645

16. (S)-2-Aceto-2-hydroxybutanoate:NADP+ oxidoreductase (isomerizing) (MNXR15893_i), EC 1.1.1.86, 5.4.99.3
   (S)-2-hydroxy-2-ethyl-3-oxobutanoate <-> (R)-3-hydroxy-3-methyl-2-oxopentanoate  (intracellular)
   Genes: ilvC

17. pyruvate:pyruvate acetaldehydetransferase (decarboxylating) (MNXR392_i), EC 2.2.1.6, 4.1.3.18
   H(+) + 2 pyruvate <-> CO(2) + 2-acetyllactate  (intracellular)
   Genes: H045_RS07735 or ilvN or H045_RS16645

18. 2-Acetolactate methylmutase (MNXR6714_i), EC 1.1.1.86, 5.4.99.3
   3-hydroxy-3-methyl-2-oxobutanoate <-> 2-acetyllactate  (intracellular)
   Genes: ilvC

19. R01652 (MNXR3962_i), EC 1.1.1.85
   H(+) + (2S)-2-isopropyl-3-oxosuccinate(2-) <-> CO(2) + 4-methyl-2-oxopentanoate  (intracellular)
   Genes: leuB

20. L-Valine:NAD+ oxidoreductase(deaminating) (MNXR14818_i), EC 1.4.1.23, 1.4.1.9
   H(+) + NADH(2-) + NH4(+) + 3-methyl-2-oxobutanoate <-> L-valine zwitterion + H2O + NAD(+)  (intracellular)
   Genes: H045_RS01870 or H045_RS04980 or H045_RS11800

21. 3-Isopropylmalate:NAD+ oxidoreductase (MNXR3132_i), EC 1.1.1.85
   H(+) + NADH(2-) + (2S)-2-isopropyl-3-oxosuccinate(2-) <-> NAD(+) + (2R,3S)-3-isopropylmalate(2-)  (intracellular)
   Genes: leuB

22. L-Isoleucine:NAD+ oxidoreductase(deaminating) (MNXR14982_i), EC 1.4.1.9
   H2O + L-isoleucine zwitterion + NAD(+) <-> H(+) + NADH(2-) + NH4(+) + (S)-3-methyl-2-oxovalerate  (intracellular)
   Genes: H045_RS01870 or H045_RS11800

23. L-threonine ammonia-lyase (2-oxobutanoate-forming) (MNXR5058_i), EC 4.3.1.19
   NH4(+) + 2-oxobutanoate <-> L-threonine zwitterion  (intracellular)
   Genes: ilvA

24. (R)-2-Methylmalate hydro-lyase (MNXR7636_i), EC 4.2.1.35
   H2O + citraconate(2-) <-> D-citramalate(2-)  (intracellular)
   Genes: leuD or leuC

Genes: ilvA, H045_RS01870, H045_RS11800, H045_RS04980, leuD, leuC, leuB, ilvC, leuA, H045_RS10305, ilvD, H045_RS07735, ilvN, H045_RS16645